# Sphingolipid metabolism - Poeciliopsis prolifica (blackstripe livebearer)
KEGG pathway pprl00600
Organism: Poeciliopsis prolifica (blackstripe livebearer) (Eukaryotes > Animals > Fishes > other Teleostei)
Derived from the reference map by orthology, which does not show that the pathway is active here.
Class: Metabolism > Lipid metabolism

## Sphingosine biosynthesis (module M00099, complete in this genome)
Step 1: Palmitoyl-CoA => 3-Dehydrosphinganine. Palmitoyl-CoA + L-Serine <=> 3-Dehydrosphinganine + CoA + CO2 (R01281, EC 2.3.1.50). Catalysed by serine palmitoyltransferase: sptlc1 (129355340), sptlc3 (129359973), sptlc2b (129369065).
Step 2: 3-Dehydrosphinganine => Sphinganine. Sphinganine + NADP+ <=> 3-Dehydrosphinganine + NADPH + H+ (R02978, EC 1.1.1.102). Catalysed by 3-dehydrosphinganine reductase: kdsr (129361872).
Step 3: Sphinganine => Dihydroceramide. Acyl-CoA + Sphinganine <=> CoA + Dihydroceramide (R06517, EC 2.3.1.291, 2.3.1.297, 2.3.1.298, 2.3.1.299). Catalysed by sphingoid base N-stearoyltransferase: cers1 (129375023); sphingoid base N-palmitoyltransferase: cers6 (129361016), 129370228, cers5 (129372647); very-long-chain ceramide synthase / ultra-long-chain ceramide synthase: cers3b (129365265).
Step 4: Dihydroceramide => N-Acylsphingosine. Dihydroceramide + 2 Ferrocytochrome b5 + Oxygen + 2 H+ <=> N-Acylsphingosine + 2 Ferricytochrome b5 + 2 H2O (R06519, EC 1.14.19.17). Catalysed by sphingolipid 4-desaturase/C4-monooxygenase: degs1 (129356557), degs2 (129374704).
Step 5: N-Acylsphingosine => Sphingosine. N-Acylsphingosine + H2O <=> Fatty acid + Sphingosine (R01494, EC 3.5.1.23). Catalysed by alkaline ceramidase: acer2 (129367193), acer1 (129378226); acid ceramidase: asah1b (129376789); neutral ceramidase: 129377616.

## Lactosylceramide biosynthesis (module M00066, complete in this genome)
Step 1: N-Acylsphingosine => Glucosylceramide. UDP-glucose + N-Acylsphingosine <=> UDP + Glucosylceramide (R01497, EC 2.4.1.80). Catalysed by ceramide glucosyltransferase: 129356952.
Step 2: Glucosylceramide => Lactosylceramide. Glucosylceramide + UDP-alpha-D-galactose <=> Lactosylceramide + UDP (R03354, EC 2.4.1.274). Catalysed by beta-1,4-galactosyltransferase 5: b4galt5 (129370316).

## Sphingosine degradation (module M00100, complete in this genome)
Step 1: Sphingosine => Sphingosine 1-phosphate. Sphingosine + ATP <=> Sphingosine 1-phosphate + ADP (R01926, EC 2.7.1.91). Catalysed by sphingosine kinase: 129363644, sphk2 (129371091).
Step 2: Sphingosine 1-phosphate => Ethanolamine phosphate. Sphingosine 1-phosphate <=> Ethanolamine phosphate + Hexadecenal (R06516, EC 4.1.2.27). Catalysed by sphinganine-1-phosphate aldolase: sgpl1 (129352618).

## Further reactions
  Dihydroceramide => Sphinganine. Dihydroceramide + H2O <=> Fatty acid + Sphinganine (R06518, EC 3.5.1.23). Catalysed by dihydroceramidase: acer3 (129370595); acid ceramidase: asah1b; neutral ceramidase: 129377616.
  Sphinganine => Sphinganine 1-phosphate. ATP + Sphinganine <=> ADP + Sphinganine 1-phosphate (R02976, EC 2.7.1.91). Catalysed by sphingosine kinase: 129363644, sphk2.
  Sphinganine 1-phosphate => Ethanolamine phosphate. Sphinganine 1-phosphate <=> Ethanolamine phosphate + Hexadecanal (R02464, EC 4.1.2.27). Catalysed by sphinganine-1-phosphate aldolase: sgpl1.
  Sphinganine 1-phosphate => Sphinganine. Sphinganine 1-phosphate + H2O <=> Sphinganine + Orthophosphate (R06520, EC 3.1.3.4). Catalysed by phospholipid phosphatase: 129362333, ppap2d (129363549), plpp2a (129365247), 129365929, 129367307, plpp2b (129372328), plpp3 (129373596), plpp1a (129374234); sphingosine-1-phosphate phosphatase 1: 129351222, 129377422; sphingosine-1-phosphate phosphotase 2: sgpp2 (129358693).
  Phytoceramide => Phytosphingosine. Phytoceramide + H2O <=> Fatty acid + Phytosphingosine (R06528, EC 3.5.1.23). Catalysed by acid ceramidase: asah1b; neutral ceramidase: 129377616.
  N-Acylsphingosine => Ceramide 1-phosphate. ATP + N-Acylsphingosine <=> ADP + Ceramide 1-phosphate (R01495, EC 2.7.1.138). Catalysed by ceramide kinase: 129362918, zgc:158263 (129372388), cerk (129376120).
  Ceramide 1-phosphate => N-Acylsphingosine. Ceramide 1-phosphate + H2O <=> N-Acylsphingosine + Orthophosphate (R06522, EC 3.1.3.4). Catalysed by phospholipid phosphatase: 129362333, ppap2d, plpp2a, 129365929, 129367307, plpp2b, plpp3, plpp1a; sphingosine-1-phosphate phosphatase 1: 129351222, 129377422; sphingosine-1-phosphate phosphotase 2: sgpp2.
  Galactosylceramide => N-Acylsphingosine. Galactosylceramide + H2O <=> D-Galactose + N-Acylsphingosine (R03617, EC 3.2.1.46). Catalysed by galactosylceramidase: galcb (129365445).
  Sphingomyelin => N-Acylsphingosine. Sphingomyelin + H2O <=> N-Acylsphingosine + Choline phosphate (R02541, EC 3.1.4.12). Catalysed by sphingomyelin phosphodiesterase: smpd1 (129368510); sphingomyelin phosphodiesterase 2: smpd2b (129372893); sphingomyelin phosphodiesterase 3: smpd3 (129358845), smpd5 (129371510); ectonucleotide pyrophosphatase/phosphodiesterase family member 7: 129374045.
  N-Acylsphingosine <=> Sphingomyelin. N-Acylsphingosine + Phosphatidylcholine <=> Sphingomyelin + 1,2-Diacyl-sn-glycerol (R08969, EC 2.7.8.27). Catalysed by sphingomyelin synthase / ceramide phosphoethanolamine synthase / phosphatidylethanolamine phospholipase C: sgms2a (129351053), sgms1a (129359928), 129376668.
  N-Acylsphingosine => Ceramide phosphoethanolamine. Phosphatidylethanolamine + N-Acylsphingosine <=> Ceramide phosphoethanolamine + 1,2-Diacyl-sn-glycerol (R13541, EC 2.7.8.48). Catalysed by sphingomyelin synthase / ceramide phosphoethanolamine synthase / phosphatidylethanolamine phospholipase C: sgms2a, sgms1a, 129376668; ceramide phosphoethanolamine synthase / phosphatidylethanolamine phospholipase C: 129360070, samd8a (129368246).
  Digalactosylceramide => Galactosylceramide. Digalactosylceramide + H2O <=> Galactosylceramide + D-Galactose (R04019, EC 3.2.1.22). Catalysed by alpha-galactosidase: 129360714, 129360723.
  Galactosylceramide => Sulfatide. 3'-Phosphoadenylyl sulfate + Galactosylceramide <=> Adenosine 3',5'-bisphosphate + Sulfatide (R04017, EC 2.8.2.11). Catalysed by galactosylceramide sulfotransferase: gal3st1b (129366497), gal3st1a (129372118).
  Sulfatide => Galactosylceramide. Sulfatide + H2O <=> Galactosylceramide + Sulfate (R04856, EC 3.1.6.8). Catalysed by arylsulfatase A: arsa (129363473).
  Digalactosylceramide => Digalactosylceramide sulfate. 3'-Phosphoadenylyl sulfate + Digalactosylceramide <=> Adenosine 3',5'-bisphosphate + Digalactosylceramide sulfate (R05105, EC 2.8.2.11). Catalysed by galactosylceramide sulfotransferase: gal3st1b, gal3st1a.
  Sphingosine => N-Acylsphingosine. Acyl-CoA + Sphingosine <=> CoA + N-Acylsphingosine (R01496, EC 2.3.1.291, 2.3.1.297, 2.3.1.298, 2.3.1.299). Catalysed by sphingoid base N-stearoyltransferase: cers1; sphingoid base N-palmitoyltransferase: cers6, 129370228, cers5; very-long-chain ceramide synthase / ultra-long-chain ceramide synthase: cers3b.
  Psychosine => Sphingosine. Psychosine + H2O <=> D-Galactose + Sphingosine (R13179, EC 3.2.1.46). Catalysed by galactosylceramidase: galcb.
  Glucosylceramide => N-Acylsphingosine. Glucosylceramide + H2O <=> D-Glucose + N-Acylsphingosine (R01498, EC 3.2.1.45). Catalysed by glucosylceramidase: gba1 (129371211); non-lysosomal glucosylceramidase: gba2 (129379490).
  Lactosylceramide => Glucosylceramide. Lactosylceramide + H2O <=> Glucosylceramide + D-Galactose (R03355, EC 3.2.1.23). Catalysed by beta-galactosidase: glb1 (129366905).
  Lactosylceramide => Lactosylceramide sulfate. 3'-Phosphoadenylyl sulfate + Lactosylceramide <=> Adenosine 3',5'-bisphosphate + Lactosylceramide sulfate (R12960, EC 2.8.2.11). Catalysed by galactosylceramide sulfotransferase: gal3st1b, gal3st1a.
  Lactosylceramide sulfate => Lactosylceramide. Lactosylceramide sulfate + H2O <=> Lactosylceramide + Sulfate (R12961, EC 3.1.6.8). Catalysed by arylsulfatase A: arsa.
  Lactosylceramide sulfate => Gangliotriaosylceramide-II3 sulfate. UDP-N-acetyl-D-galactosamine + Lactosylceramide sulfate <=> UDP + Gangliotriaosylceramide-II3 sulfate (R12962, EC 2.4.1.92). Catalysed by (N-Acetylneuraminyl)-galactosylglucosylceramide N-acetylgalactosaminyltransferase: b4galnt1b (129357775), b4galnt1a (129372481).
  Gangliotriaosylceramide-II3 sulfate => Lactosylceramide sulfate. Gangliotriaosylceramide-II3 sulfate + H2O <=> Lactosylceramide sulfate + N-Acetyl-D-galactosamine (R12963, EC 3.2.1.52). Catalysed by hexosaminidase: hexa (129363390), hexb (129374261).
  Sphingosine 1-phosphate => Sphingosine. Sphingosine 1-phosphate + H2O <=> Sphingosine + Orthophosphate (R06521, EC 3.1.3.4). Catalysed by phospholipid phosphatase: 129362333, ppap2d, plpp2a, 129365929, 129367307, plpp2b, plpp3, plpp1a; sphingosine-1-phosphate phosphatase 1: 129351222, 129377422; sphingosine-1-phosphate phosphotase 2: sgpp2.
  GM4 => Galactosylceramide. Galactosylceramide + N-Acetylneuraminate <=> GM4 + H2O (R04018, EC 3.2.1.18). Catalysed by sialidase-1: neu1 (129354163); sialidase-2/3/4: 129379818.
  Globoside => alpha-D-Galactosyl-(1->4)-beta-D-galactosyl-(1->4)-beta-D-glucosyl-(1<->1)-ceramide. alpha-D-Galactosyl-(1->4)-beta-D-galactosyl-(1->4)-beta-D-glucosyl-(1<->1)-ceramide + N-Acetyl-D-galactosamine <=> Globoside + H2O (R04184, EC 3.2.1.52). Catalysed by hexosaminidase: hexa, hexb.
  alpha-D-Galactosyl-(1->4)-beta-D-galactosyl-(1->4)-beta-D-glucosyl-(1<->1)-ceramide => Lactosylceramide. alpha-D-Galactosyl-(1->4)-beta-D-galactosyl-(1->4)-beta-D-glucosyl-(1<->1)-ceramide + H2O <=> D-Galactose + Lactosylceramide (R03618, EC 3.2.1.22). Catalysed by alpha-galactosidase: 129360714, 129360723.
  D-Galactosyl-N-acetyl-D-galactosaminyl-(N-acetylneuraminyl)-D-galactosyl-D-glucosylceramide => N-Acetyl-D-galactosaminyl-(N-acetylneuraminyl)-D-galactosyl-D-glucosylceramide. D-Galactosyl-N-acetyl-D-galactosaminyl-(N-acetylneuraminyl)-D-galactosyl-D-glucosylceramide + H2O <=> N-Acetyl-D-galactosaminyl-(N-acetylneuraminyl)-D-galactosyl-D-glucosylceramide + D-Galactose (R04633, EC 3.2.1.23). Catalysed by beta-galactosidase: glb1.
  N-Acetyl-D-galactosaminyl-(N-acetylneuraminyl)-D-galactosyl-D-glucosylceramide => GM3. N-Acetyl-D-galactosaminyl-(N-acetylneuraminyl)-D-galactosyl-D-glucosylceramide + H2O <=> GM3 + N-Acetyl-D-galactosamine (R04586, EC 3.2.1.52). Catalysed by hexosaminidase: hexa, hexb.
  GM3 => Lactosylceramide. Lactosylceramide + N-Acetylneuraminate <=> GM3 + H2O (R03491, EC 3.2.1.18). Catalysed by sialidase-1: neu1; sialidase-2/3/4: 129379818.
  GA1 => GA2. GA1 + H2O <=> GA2 + D-Galactose (R05112, EC 3.2.1.23). Catalysed by beta-galactosidase: glb1.
  GA2 => Lactosylceramide. GA2 + H2O <=> Lactosylceramide + N-Acetyl-D-galactosamine (R03492, EC 3.2.1.52). Catalysed by hexosaminidase: hexa, hexb.
  D-Glucosylsphingosine => Sphingosine. D-Glucosylsphingosine + H2O <=> D-Glucose + Sphingosine (R13178, EC 3.2.1.45). Catalysed by glucosylceramidase: gba1; non-lysosomal glucosylceramidase: gba2.

## Other genes on the map
  psap (129359740): prosaposin [K12382]
  sftpba (129366327): prosaposin [K12382]
  sftpbb (129371970): surfactant protein Bb isoform X1 [K12382]
  gm2a (129362813): ganglioside GM2 activator [K12383]

## Modules complete in this genome
  Lactosylceramide biosynthesis (M00066)
  Sphingosine biosynthesis (M00099)
  Sphingosine degradation (M00100)
  Ceramide biosynthesis (M00094)
